Bacteriochlorophyll biosynthesis (light-independent) in Cereibacter ovatus

Class: Porphyrin-containing compound metabolism. Proteins placed by automatic annotation (unreviewed entries).

Member: ferredoxin:protochlorophyllide reductase (ATP-dependent) (EC 1.3.7.7). Genes: bchL (SAMN05878503_11174, A0A285CWS4), bchB (SAMN05878503_11172, A0A285CY61), bchN (SAMN05878503_11171, A0A285CY76)
  chlorophyllide a + oxidized 2[4Fe-4S]-[ferredoxin] + 2 ADP + 2 phosphate = protochlorophyllide a + reduced 2[4Fe-4S]-[ferredoxin] + 2 ATP + 2 H2O [RHEA:28202]
Member: magnesium-protoporphyrin IX monomethyl ester (oxidative) cyclase (EC 1.14.13.81). Genes: acsF (SAMN05878503_11181, A0A285CY94)
  Mg-protoporphyrin IX 13-monomethyl ester + 3 NADPH + 3 O2 + 2 H(+) = 3,8-divinyl protochlorophyllide a + 3 NADP(+) + 5 H2O [RHEA:33235]
